Organism: Ostreococcus lucimarinus
Source: MapMan bin assignment (Mercator4 X4, Ensembl Plants 39)

Genes assigned to this bin (1):
- OSTLU_40630 (hypothetical protein)

MapMan bin: Protein modification > dephosphorylation > tyrosine protein phosphatase (PTP) superfamily > SSU72 PTP phosphatase
Identifier: 18.10.2.4
Parent bin: Protein modification > dephosphorylation > tyrosine protein phosphatase (PTP) superfamily
